NAD Metabolism in Gaetbulibacter saemankumensis DSM 17032
Subsystem of EMBL GEMs Gaetbulibacter saemankumensis DSM 17032, a genome-scale metabolic model of Gaetbulibacter saemankumensis DSM 17032. It holds 4 reactions and 4 genes.
The model file names no subsystems; reactions are grouped by the subsystem or pathway that their identifiers have in BiGG, VMH, KEGG or MetaCyc, so a group may be only a fragment of its pathway.

- ATP + Deamino-NAD+ + L-Glutamine + H2O => AMP + L-Glutamate + H+ + NAD+ + Diphosphate in the cytosol. Nicotinate-mononucleotide adenylyltransferase (EC 6.3.5.1), encoded by WP_027136826.1 or WP_027138577.1.
- Phosphate + N Ribosylnicotinamide C11H15N2O5 <=> H+ + Nicotinamide + Alpha-D-Ribose 1-phosphate in the cytosol. Purine nucleoside phosphorylase (EC 2.4.2.1), encoded by WP_027137375.1 or WP_027138422.1.
- H+ + Nicotinate + Alpha-D-Ribose 1-phosphate => Phosphate + Nicotinate D-ribonucleoside in the cytosol. Nucleotide phosphatase (EC 2.4.2.1), encoded by WP_027138422.1.
- ATP + Nicotinate D-ribonucleoside => ADP + H+ + Nicotinate D-ribonucleotide in the cytosol. Nicotinate D-ribonucleotide synthase (ATP) (EC 2.7.1.173), no gene assigned.